A KEGG organism pathway
Organism: Sulfurospirillum multivorans (Prokaryotes > Bacteria > Campylobacterota > Sulfurospirillum)
Derived from the reference map by orthology, which does not show that the pathway is active here.

Genes
SMUL_2299: U32 family peptidase [K08303; EC 3.4.-.-]

Name of this pathway: Epithelial cell signaling in Helicobacter pylori infection - Sulfurospirillum multivorans
KEGG pathway smul05120
Class: Human Diseases > Infectious disease: bacterial
